Organism: Oryza sativa ssp. japonica
Source: MapMan bin assignment (PLAZA 5.0)

Genes assigned to this bin (1):
- LOC4335834 (exocyst complex component SEC5B)

MapMan bin: Vesicle trafficking > exocytic trafficking > Exocyst complex > component SEC5
Identifier: 22.5.1.3
Parent bin: Vesicle trafficking > exocytic trafficking > Exocyst complex
